Acetyl-CoA biosynthesis in Mariniradius saccharolyticus AK6

Class: Metabolic intermediate biosynthesis. Proteins placed by automatic annotation (unreviewed entries).

Sub-pathway: acetyl-CoA from acetate
Step 1 of 2: acetate kinase (EC 2.7.2.1). Genes: ackA (C943_01110, M7XCU9)
  acetate + ATP = acetyl phosphate + ADP [RHEA:11352]
Step 2 of 2: phosphate acetyltransferase (EC 2.3.1.8). Genes: C943_02834 (M7XKA7)
  acetyl-CoA + phosphate = acetyl phosphate + CoA [RHEA:19521]
